16S rRNA modification in Lacticaseibacillus rhamnosus GG ATCC 53103

Genome GCF_000011045.1 (Bacilli); 11 of 16 orthologous groups present.

- RsmA, 16S rRNA A1518 and A1519 N6-dimethyltransferase RsmA/KsgA/DIM1 (COG0030; EC 2.1.1.182): LRHM_RS12285 (WP_087307807.1, 296 aa)
  adenosine(1518)/adenosine(1519) in 16S rRNA + 4 S-adenosyl-L-methionine = N(6)-dimethyladenosine(1518)/N(6)-dimethyladenosine(1519) in 16S rRNA + 4 S-adenosyl-L-homocysteine + 4 H(+)
- RsmB, 16S rRNA C967 or C1407 C5-methylase, RsmB/RsmF family (COG0144; EC 2.1.1.176): LRHM_RS07160 (WP_014569664.1, 443 aa), LRHM_RS08000 (WP_014569712.1, 446 aa)
  cytidine(967) in 16S rRNA + S-adenosyl-L-methionine = 5-methylcytidine(967) in 16S rRNA + S-adenosyl-L-homocysteine + H(+)
- RsmC, 16S rRNA G1207 or 23S rRNA G1835 methylase RsmC/RlmG (COG2813; EC 2.1.1.172;EC 2.1.1.174): LRHM_RS10850 (WP_014570009.1, 198 aa)
  guanosine(1207) in 16S rRNA + S-adenosyl-L-methionine = N(2)-methylguanosine(1207) in 16S rRNA + S-adenosyl-L-homocysteine + H(+); guanosine(1835) in 23S rRNA + S-adenosyl-L-methionine = N(2)-methylguanosine(1835) in 23S rRNA + S-adenosyl-L-homocysteine + H(+)
- RsmD, 16S rRNA G966 N2-methylase RsmD (COG0742; EC 2.1.1.171): LRHM_RS06360 (WP_005685633.1, 188 aa)
  guanosine(966) in 16S rRNA + S-adenosyl-L-methionine = N(2)-methylguanosine(966) in 16S rRNA + S-adenosyl-L-homocysteine + H(+)
- RsmE, 16S rRNA U1498 N3-methylase RsmE (COG1385; EC 2.1.1.193): LRHM_RS07525 (WP_014569694.1, 242 aa)
  uridine(1498) in 16S rRNA + S-adenosyl-L-methionine = N(3)-methyluridine(1498) in 16S rRNA + S-adenosyl-L-homocysteine + H(+)
- RsmG, 16S rRNA G527 N7-methylase RsmG (COG0357; EC 2.1.1.170): LRHM_RS01175 (WP_014568987.1, 243 aa)
  guanosine(527) in 16S rRNA + S-adenosyl-L-methionine = N(7)-methylguanosine(527) in 16S rRNA + S-adenosyl-L-homocysteine
- RmsH, 16S rRNA C1402 N4-methylase RsmH (COG0275; EC 2.1.1.199): LRHM_RS06115 (WP_014569582.1, 313 aa)
  cytidine(1402) in 16S rRNA + S-adenosyl-L-methionine = N(4)-methylcytidine(1402) in 16S rRNA + S-adenosyl-L-homocysteine + H(+)
- RsmI, 16S rRNA C1402 (ribose-2'-O) methylase RsmI (COG0313; EC 2.1.1.198): LRHM_RS10795 (WP_014570004.1, 285 aa)
  cytidine(1402) in 16S rRNA + S-adenosyl-L-methionine = 2'-O-methylcytidine(1402) in 16S rRNA + S-adenosyl-L-homocysteine + H(+)
- RimM, 16S rRNA maturation factor RimM (COG0806): LRHM_RS07870 (WP_005713961.1, 172 aa)
- RsuA, 16S rRNA U516 or 23S rRNA U2605 pseudouridylate synthase RsuA (COG1187; EC 5.4.99.19): LRHM_RS04085 (WP_014569331.1, 236 aa), LRHM_RS06595 (WP_005686446.1, 248 aa)
  uridine(516) in 16S rRNA = pseudouridine(516) in 16S rRNA
- YbeY, 16S rRNA maturation RNase YbeY (COG0319): LRHM_RS07435 (WP_005687662.1, 152 aa)
Not found in this genome: IMP4 (COG2136), Nop10 (COG2260), Tsr3 (COG2042), GAR1 (COG3277), RlmE (COG0293)
